# RNA processing > organelle machinery > RNA modification > C-to-U RNA editing > PPR-type RNA editing factor activities > RNA editing factor (CREF3)

Organism: Trochodendron aralioides
Source: MapMan bin assignment (PLAZA 5.0)

Genes assigned to this bin (2):
- TAR622G0589
- TAR622G1267

Identifier: 16.11.3.3.4.33
Parent bin: RNA processing > organelle machinery > RNA modification > C-to-U RNA editing > PPR-type RNA editing factor activities
